A KEGG organism pathway
Organism: Aeropyrum camini (Prokaryotes > Archaea > Thermoproteota > Aeropyrum)
The steps and any description are KEGG's general ones. This genome's genes are matched to them by orthology.
Only part of this genome's gene assignments is listed here.

[Reaction sequence 1 (genes listed for only part of it)]
1) Chorismate => 3-[(1-Carboxyvinyl)oxy]benzoate. Reaction R10666.
2) 3-[(1-Carboxyvinyl)oxy]benzoate => 6-Amino-6-deoxyfutalosine. S-Adenosyl-L-methionine + 3-[(1-Carboxyvinyl)oxy]benzoate + H2O <=> 6-Amino-6-deoxyfutalosine + L-Methionine + HCO3- (R10667, EC 2.5.1.120). Catalysed by aminodeoxyfutalosine synthase: ACAM_0191.
3) 6-Amino-6-deoxyfutalosine => Dehypoxanthine futalosine. Reaction R10668.
4) Dehypoxanthine futalosine => Cyclic dehypoxanthine futalosine. Dehypoxanthine futalosine + S-Adenosyl-L-methionine <=> Cyclic dehypoxanthine futalosine + 5'-Deoxyadenosine + L-Methionine (R08588, EC 1.21.98.1). Catalysed by cyclic dehypoxanthinyl futalosine synthase: ACAM_0190.
5) Cyclic dehypoxanthine futalosine => 1,4-Dihydroxy-6-naphthoate. Cyclic dehypoxanthine futalosine <=> 1,4-Dihydroxy-6-naphthoate + Glycerone (R08589, EC 4.1.99.29). Catalysed by 5,8-dihydroxy-2-naphthoate synthase: ACAM_0189.

[Further reactions]
- (1R,6R)-6-Hydroxy-2-succinylcyclohexa-2,4-diene-1-carboxylate => 2-Succinylbenzoate. 2-Succinylbenzoate + H2O <=> (1R,6R)-6-Hydroxy-2-succinylcyclohexa-2,4-diene-1-carboxylate (R04031, EC 4.2.1.113). Catalysed by o-succinylbenzoate synthase: menC (ACAM_0524).
- 4-Hydroxybenzoate + all-trans-Polyprenyl diphosphate => 4-Hydroxy-3-polyprenylbenzoate. all-trans-Polyprenyl diphosphate + 4-Hydroxybenzoate <=> 4-Hydroxy-3-polyprenylbenzoate + Diphosphate (R05000, EC 2.5.1.39). Catalysed by 4-hydroxybenzoate polyprenyltransferase: ubiA (ACAM_0985).
- 4-Hydroxy-3-polyprenylbenzoate => 2-Polyprenylphenol. 2-Polyprenylphenol + CO2 <=> 4-Hydroxy-3-polyprenylbenzoate (R04985, EC 4.1.1.98). Catalysed by 4-hydroxy-3-polyprenylbenzoate decarboxylase: ubiD (ACAM_0986); flavin prenyltransferase: ACAM_1033.

The pathway described above: Ubiquinone and other terpenoid-quinone biosynthesis - Aeropyrum camini
KEGG pathway acj00130
Class: Metabolism > Metabolism of cofactors and vitamins
